Organism: Chryseobacterium pennae. Proteins placed by automatic annotation (unreviewed entries).

Sub-pathway: spermidine from putrescine
Step 1 of 1: spermidine synthase (EC 2.5.1.16). Genes: speE (DRF65_25020, A0A3D9C1D6)
  S-adenosyl 3-(methylsulfanyl)propylamine + putrescine = S-methyl-5'-thioadenosine + spermidine + H(+) [RHEA:12721]

Pathway: spermidine biosynthesis (amine and polyamine biosynthesis) in Chryseobacterium pennae.
